Alpha-ribazole biosynthesis in Mangrovibacterium marinum

Class: Nucleoside biosynthesis. Proteins placed by automatic annotation (unreviewed entries).

Sub-pathway: alpha-ribazole from 5,6-dimethylbenzimidazole
Step 1 of 2: nicotinate-nucleotide--dimethylbenzimidazole phosphoribosyltransferase (EC 2.4.2.21). Genes: cobT (C8N47_12925, A0A2T5BXB2), cobT (C8N47_12919, A0A2T5BXD0)
  5,6-dimethylbenzimidazole + nicotinate beta-D-ribonucleotide = alpha-ribazole 5'-phosphate + nicotinate + H(+) [RHEA:11196]
